Beta-alanine biosynthesis in Certhia brachydactyla

Class: Amino-acid biosynthesis. Proteins placed by automatic annotation (unreviewed entries).

Member: dihydropyrimidine dehydrogenase (NADP(+)) (EC 1.3.1.2). Genes: Dpyd (CERBRA_R06035, A0A7L1WHD2)
  5,6-dihydrouracil + NADP(+) = uracil + NADPH + H(+) [RHEA:18093]
  5,6-dihydrothymine + NADP(+) = thymine + NADPH + H(+) [RHEA:58284]
